Pathway: Linoleic acid metabolism - Tupaia chinensis (Chinese tree shrew)
KEGG pathway tup00591
Organism: Tupaia chinensis (Chinese tree shrew) (Eukaryotes > Animals > Mammals > Scandentia)
Genes are placed on KEGG's reference pathway by orthology. The organism may not use every step.
Class: Metabolism > Lipid metabolism

Reactions:
- Phosphatidylcholine => Linoleate. Phosphatidylcholine + H2O <=> 1-Acyl-sn-glycero-3-phosphocholine + Linoleate (R07064, EC 3.1.1.4). Catalysed by secretory phospholipase A2: PLA2G3 (102475773), PLA2G10 (102476007), PLA2G12A (102480654), PLA2G12B (102488847), PLA2G2F (102496651), PLA2G5 (102497076), PLA2G2C (102499549), PLA2G2D (102501355), PLA2G1B (102501534), PLA2G2A (102501775), PLA2G2E (102502195); phospholipase B1, membrane-associated: PLB1 (102501362); cytosolic phospholipase A2: PLA2G4E (102470223), PLA2G4F (102470647), PLA2G4D (102471767), JMJD7 (102472618), PLA2G4C (102473333), PLA2G4A (102477396); calcium-independent phospholipase A2: PLA2G6 (102488703); HRAS-like suppressor 3: PLA2G16 (102485578).
- Linoleate => (9Z,11E)-(13S)-13-Hydroperoxyoctadeca-9,11-dienoic acid. Linoleate + Oxygen <=> (9Z,11E)-(13S)-13-Hydroperoxyoctadeca-9,11-dienoic acid (R03626, EC 1.13.11.33). Catalysed by arachidonate 15-lipoxygenase: ALOX15 (102478167), 102488255.
- Linoleate => 9(10)-EpOME. Linoleate + Oxygen + NADPH + H+ <=> 9(10)-EpOME + NADP+ + H2O (R07055, EC 1.14.14.1, 1.14.14.-). Catalysed by cytochrome P450 family 1 subfamily A2: CYP1A2 (102484432); cytochrome P450 family 2 subfamily C: 102467726, 102501371, 102503066; cytochrome P450 family 2 subfamily E1: CYP2E1 (102496668); cytochrome P450 family 2 subfamily J: 102490783, 102491196, 102491623, 102492033, 102492447; cytochrome P450 family 3 subfamily A: 102494214.
- Linoleate => 12(13)-EpOME. Linoleate + Oxygen + NADPH + H+ <=> 12(13)-EpOME + NADP+ + H2O (R07056, EC 1.14.14.1, 1.14.14.-). Catalysed by cytochrome P450 family 1 subfamily A2: CYP1A2; cytochrome P450 family 2 subfamily C: 102467726, 102501371, 102503066; cytochrome P450 family 2 subfamily E1: CYP2E1; cytochrome P450 family 2 subfamily J: 102490783, 102491196, 102491623, 102492033, 102492447; cytochrome P450 family 3 subfamily A: 102494214.

Compounds on the reference map, across all species:
Phosphatidylcholine; Arachidonate; Linoleate; Dihomo-gamma-linolenate; Rumenic acid; (9Z,11E)-(13S)-13-Hydroperoxyoctadeca-9,11-dienoic acid; (6Z,9Z,12Z)-Octadecatrienoic acid; Crepenynate; (9Z,12Z)-(11S)-11-Hydroperoxyoctadeca-9,12-dienoic acid; (7S,8S)-DiHODE; 13(S)-HODE; 13-OxoODE; 9-OxoODE; 9(S)-HODE; 9(10)-EpOME; 12(13)-EpOME; 9(S)-HPODE; 9,10-DHOME; 12,13-DHOME; 8(R)-HPODE; 12,13-Epoxy-9-hydroxy-10-octadecenoate; 9,12,13-TriHOME; 9,10-Epoxy-13-hydroxy-11-octadecenoate; 9,10,13-TriHOME; 9,10-12,13-Diepoxyoctadecanoate; 9,10-Dihydroxy-12,13-epoxyoctadecanoate; (8E,10R,12Z)-10-Hydroperoxy-8,12-octadecadienoate; 5S,8R-DiHODE; (9Z,11E)-12-[(1E)-Hex-1-en-1-yloxy]dodeca-9,11-dienoic acid

Related pathways:
- Arachidonic acid metabolism
